A KEGG organism pathway
Organism: Ictidomys tridecemlineatus (thirteen-lined ground squirrel) (Eukaryotes > Animals > Mammals > Rodents)
Genes are placed on KEGG's reference pathway by orthology. The organism may not use every step.

## Interactions and regulation (reference wiring, genes placed by orthology)
* Key: -> activation, -| inhibition, => induced expression, =| repressed expression, --- binding, -+- dissociation, ..> indirect effect, -/- lost interaction, ... state change.
* Elf2/Elf4/Elf1 => Casp7
* Prdx2/Prdx4/101967666 [PRDX2_4] -| Xiap
* Xiap -| Casp7; Traf4
* Casp7 -| Btf3l4/Btf3; Lmnb1/Lmnb2; Eif5; Parp1
* Traf4 -> Map3k5
* Map3k5 -> Mapk8/Mapk10/Mapk9 (indirect effect)
* Mapk8/Mapk10/Mapk9 -> Jun (phosphorylation)
* Jun => Dusp10
* Dusp10 -| Mapk8/Mapk10/Mapk9
* Eif2ak3 -> Atf4/101958119 [ATF4]
* Atf4/101958119 [ATF4] -| Xiap (repression)
* Htra2 -| Xiap
* Casp8 -> Casp7
* Egfr -> Kras
* Kras -> Braf
* Braf -> Mapk3/Mapk1
* the complex of Stk3 + Sav1 + Lats2/Lats1/101955161 [LATS1_2] -| Xiap (repression)
* Atm -> Tp63
* Atr -> Tp63
* Traf6 -> the complex of Tab2 + Map3k7
* Map3k7 -> Map2k7 (phosphorylation)
* Map2k7 -> Mapk8/Mapk10/Mapk9 (phosphorylation)

## Genes
* Btf3l4 (101970742): nascent polypeptide-associated complex subunit beta [K01527]
* Btf3 (101978688): nascent polypeptide-associated complex subunit beta [K01527]
* Apaf1 (101954329): apoptotic protease-activating factor [K02084]
* Bok (101957679): Bcl-2-related ovarian killer protein [K02561]
* Traf6 (101956666): TNF receptor-associated factor 6 [K03175; EC 2.3.2.27]
* Eif5 (101978419): translation initiation factor 5 [K03262]
* Prdx2 (101959272): peroxiredoxin 2/4 [K03386; EC 1.11.1.24]
* 101967666: peroxiredoxin 2/4 [K03386; EC 1.11.1.24]
* Prdx4 (101970092): peroxiredoxin 2/4 [K03386; EC 1.11.1.24]
* Egfr (101961479): epidermal growth factor receptor isoform X1 [K04361; EC 2.7.10.1]
* Braf (101971244): serine/threonine-protein kinase B-raf isoform X5 [K04365; EC 2.7.11.1]
* Mapk3 (101957333): mitogen-activated protein kinase 3 [K04371; EC 2.7.11.24]
* Mapk1 (101970679): mitogen-activated protein kinase 1 [K04371; EC 2.7.11.24]
* 101958119: cyclic AMP-dependent transcription factor ATF-4 [K04374]
* Atf4 (101961798): cyclic AMP-dependent transcription factor ATF-4 [K04374]
* Casp7 (101967641): caspase 7 [K04397; EC 3.4.22.60]
* Casp8 (101958442): caspase-8 isoform X1 [K04398; EC 3.4.22.61]
* Tab2 (101969559): TGF-beta-activated kinase 1 and MAP3K7-binding protein 2 isoform X1 [K04404]
* Stk3 (101971940): serine/threonine-protein kinase 3 isoform X2 [K04412]
* Map3k5 (101976557): mitogen-activated protein kinase kinase kinase 5 [K04426; EC 2.7.11.25]
* Map3k7 (101958947): mitogen-activated protein kinase kinase kinase 7 isoform X1 [K04427; EC 2.7.11.25]
* Map2k7 (101971730): dual specificity mitogen-activated protein kinase kinase 7 isoform X2 [K04431; EC 2.7.12.2]
* Mapk8 (101963371): mitogen-activated protein kinase 8 isoform X2 [K04440; EC 2.7.11.24]
* Mapk10 (101976523): mitogen-activated protein kinase 10 isoform X1 [K04440; EC 2.7.11.24]
* Mapk9 (101978549): mitogen-activated protein kinase 9 isoform X2 [K04440; EC 2.7.11.24]
* Jun (101954731): transcription factor AP-1 [K04448]
* Xiap (101974254): E3 ubiquitin-protein ligase XIAP [K04725; EC 2.3.2.27]
* Aifm1 (101966199): apoptosis-inducing factor 1 [K04727; EC 1.-.-.-]
* Atm (101962490): LOW QUALITY PROTEIN: serine-protein kinase ATM [K04728; EC 2.7.11.1]
* Tspo (101963953): translocator protein [K05770]
* Mfn2 (101958815): mitofusin 2 [K06030; EC 3.6.5.-]
* Atr (101976911): serine/threonine-protein kinase ATR isoform X4 [K06640; EC 2.7.11.1]
* Lmnb1 (101955776): lamin B [K07611]
* Lmnb2 (101962121): lamin B [K07611]
* Kras (101964114): GTPase KRas isoform X1 [K07827]
* Rhot1 (101977103): mitochondrial Rho GTPase 1 [K07870; EC 3.6.5.-]
* Htra2 (101971420): HtrA serine peptidase 2 [K08669; EC 3.4.21.108]
* 101955750: cytochrome c [K08738]
* 101956388: cytochrome c [K08738]
* 101957481: cytochrome c [K08738]
* 101972402: cytochrome c [K08738]
* 101973277: cytochrome c [K08738]
* 101974249: cytochrome c [K08738]
* 101976326: cytochrome c [K08738]
* 101978532: cytochrome c [K08738]
* 106144614: cytochrome c [K08738]
* Lats2 (101954955): (RefSeq) serine/threonine-protein kinase LATS2 [K08791; EC 2.7.11.1]
* 101955161: LOW QUALITY PROTEIN: serine/threonine-protein kinase LATS2-like [K08791; EC 2.7.11.1]
* Lats1 (101971469): (RefSeq) serine/threonine-protein kinase LATS1 isoform X1 [K08791; EC 2.7.11.1]
* Eif2ak3 (101976950): (RefSeq) eukaryotic translation initiation factor 2-alpha kinase 3 isoform X1 [K08860; EC 2.7.11.1]
* Elf2 (101959526): E74-like factor 1/2/4 [K09428]
* Elf4 (101966858): E74-like factor 1/2/4 [K09428]
* Elf1 (101970401): E74-like factor 1/2/4 [K09428]
* Traf4 (101965934): TNF receptor-associated factor 4 isoform X1 [K09848]
* Tp63 (101966047): tumor protein p63 [K10149]
* Birc6 (101977995): baculoviral IAP repeat-containing protein 6 isoform X2 [K10586; EC 2.3.2.23]
* Sav1 (101962847): scaffold protein salvador [K16686]
* Dnm1l (101977119): dynamin 1-like protein [K17065; EC 3.6.5.5]
* Dusp10 (101973664): dual specificity protein phosphatase 10 [K20216; EC 3.1.3.16, 3.1.3.48]
* Parp1 (101964390): poly [ADP-ribose] polymerase 1 [K24070; EC 2.4.2.30]

This pathway is Apoptosis - fly - Ictidomys tridecemlineatus (thirteen-lined ground squirrel).
KEGG pathway iti04214
Class: Cellular Processes > Cell growth and death
